Organism: Arabidopsis thaliana
Source: MapMan bin assignment (Mercator4 X4, Ensembl Plants 39)

NST-TPT group (34):
APE2, AT1G06890, AT1G34020, AT1G48230, AT1G53660, AT1G76670, AT2G14695, AT2G25520, AT2G28315, AT2G30460, AT2G43240, AT3G17430, AT4G03950, AT4G09810, AT4G32272, AT4G32390, AT5G11230, AT5G25400, AT5G41760, AT5G42420, AT5G59740, AT5G65000, GONST1, GONST2, GONST4,
GPT1, GPT2, NST-K1, PPT2, UTR1, UTR2, UTR5, UTR6, UTr7

UPS nucleobase cation transporter (5):
- UPS4 (ureide permease 4)
- UPS2 (ureide permease 2)
- UPS5 (ureide permease 5)
- UPS1 (ureide permease 1)
- UPS3 (ureide permease 3)

CLT glutathione transporter (3):
- CLT1 (CRT (chloroquine-resistance transporter)-like transporter 1)
- CLT2 (CRT (chloroquine-resistance transporter)-like transporter 2)
- CLT3 (CRT (chloroquine-resistance transporter)-like transporter 3)

NIPA-type transporter (1):
AT3G26670

UmamiT-type transporter (45):
UMAMIT2, UMAMIT22, UMAMIT3, UMAMIT42, UMAMIT14, UMAMIT44, UMAMIT19, SIAR1, UMAMIT4, UMAMIT1, UMAMIT34, UMAMIT47, UMAMIT13, UMAMIT20, WAT1, UMAMIT21, UMAMIT17, UMAMIT15, UMAMIT45, UMAMIT32, UMAMIT16-psi, UMAMIT30, UMAMIT25, UMAMIT37, UMAMIT7,
UMAMIT41, UMAMIT24, UMAMIT43-psi, UMAMIT33, UMAMIT35, UMAMIT26, UMAMIT29, UMAMIT31, UMAMIT36, UMAMIT8, UMAMIT6, UMAMIT27, UMAMIT11, UMAMIT23, UMAMIT38, UMAMIT46, UMAMIT12, UMAMIT40, UMAMIT28, UMAMIT10

PUP organic cation transporter (21):
- AT1G57980 (Nucleotide-sugar transporter family protein)
- AT4G18205 (Nucleotide-sugar transporter family protein)
- AT4G18220 (Drug/metabolite transporter superfamily protein)
- ATPUP13 (Drug/metabolite transporter superfamily protein)
- PUP1 (purine permease 1)
- PUP10 (purine permease 10)
- PUP11 (purine permease 11)
- PUP12 (purine permease 12)
- PUP14 (purine permease 14)
- PUP15 (purine permease)
- PUP16 (purine permease 16)
- PUP17 (purine permease 17)
- PUP18 (purine permease 18)
- PUP19 (purine permease 19)
- PUP2 (purine permease 2)
- PUP3 (purine permease 3)
- PUP4 (purine permease 4)
- PUP5 (purine permease 5)
- PUP6 (purine permease 6)
- PUP7 (purine permease 7)
- PUP8 (purine permease 8)

TPPT-type transporter (4):
AT3G59310, AT3G59320, AT3G59330, AT3G59340

TPPT-type transporter (1):
AT3G07080

MapMan bin: Solute transport > carrier-mediated transport > DMT superfamily
Identifier: 24.2.1
Parent bin: Solute transport > carrier-mediated transport
Child terms with annotated genes: Solute transport > carrier-mediated transport > DMT superfamily > NST-TPT group (34); Solute transport > carrier-mediated transport > DMT superfamily > UPS nucleobase cation transporter (5); Solute transport > carrier-mediated transport > DMT superfamily > CLT glutathione transporter (3); Solute transport > carrier-mediated transport > DMT superfamily > NIPA-type solute transporter (1); Solute transport > carrier-mediated transport > DMT superfamily > UmamiT-type solute transporter (45); Solute transport > carrier-mediated transport > DMT superfamily > PUP organic cation transporter (21); Solute transport > carrier-mediated transport > DMT superfamily > TPPT-type solute transporter (4); Solute transport > carrier-mediated transport > DMT superfamily > TPPT-type solute transporter (1)
